EMBL GEMs Nocardiopsis xinjiangensis YIM 90004: Fructose and mannose metabolism
Organism: Nocardiopsis xinjiangensis YIM 90004
3 reactions and 4 genes.
The model file names no subsystems; reactions are grouped by the subsystem or pathway that their identifiers have in BiGG, VMH, KEGG or MetaCyc, so a group may be only a fragment of its pathway.

- GTP + H+ + D-Mannose 1-phosphate → GDP-D-mannose + Diphosphate in the cytosol. Mannose 1 phosphate guanylyltransferase (EC 2.7.7.13), encoded by WP_026127007.1 or WP_033352956.1.
- H+ [extracellular space] + L-Rhamnose [extracellular space] → H+ [cytosol] + L-Rhamnose [cytosol]. L-rhamnose transport via proton symport, no gene assigned.
- NAD+ + D-Sorbitol → D-Fructose + H+ + NADH in the cytosol. D sorbitol dehydrogenase  D fructose producing (EC 1.1.1.15), encoded by WP_017610492.1 or WP_017610634.1.